Glycerolipid metabolism - Flavobacterium branchiophilum
KEGG pathway fbr00561
Organism: Flavobacterium branchiophilum (Prokaryotes > Bacteria > Bacteroidota > Flavobacterium)
The steps and any description are KEGG's general ones. This genome's genes are matched to them by orthology.
Only part of this genome's gene assignments is listed here.
Class: Metabolism > Lipid metabolism

## Reactions
1,2-Diacyl-sn-glycerol => Phosphatidate. ATP + 1,2-Diacyl-sn-glycerol <=> ADP + Phosphatidate (R02240, EC 2.7.1.107). Catalysed by diacylglycerol kinase (ATP): dgkA (FBFL15_1806).
D-Glyceraldehyde <=> D-Glycerate. D-Glyceraldehyde + NAD+ + H2O <=> D-Glycerate + NADH + H+ (R01752, EC 1.2.1.3). Catalysed by aldehyde dehydrogenase (NAD+): aldH (FBFL15_1538).
